Clusters of the STRING functional association network
Organism: Oryza punctata

Aldo-keto reductase, and Inositol metabolic process: A0A0E0JL84, A0A0E0KGA0, A0A0E0L3B6, A0A0E0LCN5, A0A0E0M512, A0A0E0M516
Mixed, incl. Peptidyl-threonine dephosphorylation, and Leucine Rich repeat: A0A0E0JWW9, A0A0E0KML6, A0A0E0KP30, A0A0E0KXZ9, A0A0E0KZY1, A0A0E0L2F6, A0A0E0M219
Mixed, incl. Galactose metabolism, and Fucosidase activity: A0A0E0JD48, A0A0E0JD67, A0A0E0JDN4, A0A0E0JEL2, A0A0E0JGU8, A0A0E0JH19, A0A0E0JJK6, A0A0E0JNS2, A0A0E0JQ58, A0A0E0JR80, A0A0E0JSX2, A0A0E0JU30, A0A0E0K0N5, A0A0E0K399, A0A0E0K966, A0A0E0KAJ8, A0A0E0KCY9, A0A0E0KKJ1, A0A0E0KQC1, A0A0E0KST0, A0A0E0KT94, A0A0E0KTU7, A0A0E0KVN2, A0A0E0KWE5, A0A0E0KWE6, A0A0E0KX95, A0A0E0L363, A0A0E0L8G4, A0A0E0LB20, A0A0E0LFK1, A0A0E0LIE5, A0A0E0LJS5, A0A0E0LJS8, A0A0E0LMS3, A0A0E0LMS4, A0A0E0LPT1, A0A0E0LQ01, A0A0E0LTJ8, A0A0E0LTS3, A0A0E0LUD7, A0A0E0LWE4, A0A0E0LYT4, A0A0E0M1Y2, A0A0E0M3J0, A0A0E0M6M6, A0A0E0M6M8, A0A0E0M958, A0A0E0MAK9, A0A0E0MD85, A0A0E0MI28, A0A0E0MPX5
Galactose metabolism, and Fucosidase activity: A0A0E0JD48, A0A0E0JD67, A0A0E0JDN4, A0A0E0JEL2, A0A0E0JGU8, A0A0E0JH19, A0A0E0JJK6, A0A0E0JNS2, A0A0E0JR80, A0A0E0JSX2, A0A0E0JU30, A0A0E0K0N5, A0A0E0K399, A0A0E0K966, A0A0E0KAJ8, A0A0E0KCY9, A0A0E0KKJ1, A0A0E0KQC1, A0A0E0KT94, A0A0E0KTU7, A0A0E0KWE5, A0A0E0KWE6, A0A0E0KX95, A0A0E0L363, A0A0E0L8G4, A0A0E0LFK1, A0A0E0LIE5, A0A0E0LJS5, A0A0E0LJS8, A0A0E0LMS3, A0A0E0LMS4, A0A0E0LPT1, A0A0E0LQ01, A0A0E0LTJ8, A0A0E0LTS3, A0A0E0LUD7, A0A0E0LWE4, A0A0E0LYT4, A0A0E0M1Y2, A0A0E0M3J0, A0A0E0M6M6, A0A0E0M6M8, A0A0E0M958, A0A0E0MAK9, A0A0E0MI28, A0A0E0MPX5
Mixed, incl. Glycosyl hydrolases 36, and Glycosyl hydrolases family 32: A0A0E0JD48, A0A0E0JD67, A0A0E0JEL2, A0A0E0JJK6, A0A0E0JU30, A0A0E0K0N5, A0A0E0K966, A0A0E0KCY9, A0A0E0KKJ1, A0A0E0KQC1, A0A0E0KT94, A0A0E0KWE5, A0A0E0KWE6, A0A0E0KX95, A0A0E0L8G4, A0A0E0LIE5, A0A0E0LPT1, A0A0E0LQ01, A0A0E0LTJ8, A0A0E0LTS3, A0A0E0LUD7, A0A0E0LWE4, A0A0E0LYT4, A0A0E0M958, A0A0E0MAK9, A0A0E0MI28, A0A0E0MPX5
Glycosyl hydrolases 36, and Glycosyl hydrolases family 32: A0A0E0JEL2, A0A0E0JJK6, A0A0E0JU30, A0A0E0K0N5, A0A0E0KCY9, A0A0E0KKJ1, A0A0E0KQC1, A0A0E0KT94, A0A0E0L8G4, A0A0E0LIE5, A0A0E0LPT1, A0A0E0LQ01, A0A0E0LTJ8, A0A0E0LUD7, A0A0E0LWE4, A0A0E0M958, A0A0E0MI28
Glycosyl hydrolases 36, and Glycosyl hydrolases family 32: A0A0E0JEL2, A0A0E0JU30, A0A0E0K0N5, A0A0E0KKJ1, A0A0E0KQC1, A0A0E0KT94, A0A0E0L8G4, A0A0E0LIE5, A0A0E0LPT1, A0A0E0LTJ8, A0A0E0MI28
Glycosyl hydrolases 36, and Beta-fructofuranosidase, N-terminal domain: A0A0E0JEL2, A0A0E0KKJ1, A0A0E0KQC1, A0A0E0KT94, A0A0E0LPT1, A0A0E0MI28
Mixed, incl. Putative pre-16S rRNA nuclease, and Carbohydrate kinase PfkB: A0A0E0JD48, A0A0E0JD67, A0A0E0K966, A0A0E0LYT4, A0A0E0MAK9, A0A0E0MPX5
Mixed, incl. Glycoside hydrolase family 31, and Fucosidase activity: A0A0E0JDN4, A0A0E0JGU8, A0A0E0JH19, A0A0E0JNS2, A0A0E0JR80, A0A0E0JSX2, A0A0E0K399, A0A0E0KAJ8, A0A0E0KTU7, A0A0E0L363, A0A0E0LFK1, A0A0E0LJS5, A0A0E0LJS8, A0A0E0LMS3, A0A0E0LMS4, A0A0E0M1Y2, A0A0E0M3J0, A0A0E0M6M6, A0A0E0M6M8
Mixed, incl. Glycosyl hydrolases family 31, active site, and Glucosidase II beta subunit-like: A0A0E0JDN4, A0A0E0JH19, A0A0E0JNS2, A0A0E0JR80, A0A0E0JSX2, A0A0E0K399, A0A0E0KAJ8, A0A0E0L363, A0A0E0LFK1, A0A0E0LJS5, A0A0E0LJS8
Glucosidase II beta subunit-like, and Digestion of dietary carbohydrate: A0A0E0JH19, A0A0E0JNS2, A0A0E0JR80, A0A0E0KAJ8, A0A0E0L363, A0A0E0LJS8
Fucosidase activity: A0A0E0KTU7, A0A0E0LMS4, A0A0E0M3J0, A0A0E0M6M6, A0A0E0M6M8
GPI anchor metabolic process, and Oligosaccharide-lipid intermediate biosynthetic process: A0A0E0JEN5, A0A0E0JJJ0, A0A0E0JKE3, A0A0E0JMH9, A0A0E0JRJ8, A0A0E0JSH1, A0A0E0JVG7, A0A0E0JXD9, A0A0E0JZN3, A0A0E0K1K9, A0A0E0K381, A0A0E0K389, A0A0E0K3S4, A0A0E0K3S7, A0A0E0K449, A0A0E0K5Z3, A0A0E0K8A1, A0A0E0K9N3, A0A0E0KCC4, A0A0E0KD96, A0A0E0KEB7, A0A0E0KEQ6, A0A0E0KF68, A0A0E0KGP3, A0A0E0KGP7, A0A0E0KJU3, A0A0E0KKU4, A0A0E0KKW9, A0A0E0KSH0, A0A0E0KTF7, A0A0E0KU82, A0A0E0KWL0, A0A0E0KYX7, A0A0E0KZW0, A0A0E0L0M3, A0A0E0L0M5, A0A0E0L9H4, A0A0E0LBY5, A0A0E0LCR4, A0A0E0LHF3, A0A0E0LHH0, A0A0E0LJ71, A0A0E0LKI2, A0A0E0LKR7, A0A0E0LPC7, A0A0E0LZ20, A0A0E0M5W2, A0A0E0M809, A0A0E0M9Y5, A0A0E0MAF0, A0A0E0MAZ7, A0A0E0MEY6, A0A0E0MFF2, A0A0E0MMN5, A0A0E0MPA2
Glycosylphosphatidylinositol (GPI)-anchor biosynthesis: A0A0E0JKE3, A0A0E0JMH9, A0A0E0JRJ8, A0A0E0JSH1, A0A0E0JXD9, A0A0E0K1K9, A0A0E0K3S7, A0A0E0K5Z3, A0A0E0K8A1, A0A0E0KEB7, A0A0E0KGP3, A0A0E0KGP7, A0A0E0KJU3, A0A0E0KYX7, A0A0E0L0M3, A0A0E0L0M5, A0A0E0LJ71, A0A0E0LKI2, A0A0E0LZ20, A0A0E0M5W2, A0A0E0M809, A0A0E0MAZ7, A0A0E0MEY6, A0A0E0MFF2, A0A0E0MMN5, A0A0E0MPA2
Glycosylphosphatidylinositol (GPI)-anchor biosynthesis: A0A0E0JMH9, A0A0E0JRJ8, A0A0E0JSH1, A0A0E0JXD9, A0A0E0K3S7, A0A0E0K5Z3, A0A0E0K8A1, A0A0E0LZ20, A0A0E0M5W2, A0A0E0MFF2
Protein localization to cell surface, and Glycosylphosphatidylinositol (GPI)-anchor biosynthesis: A0A0E0JMH9, A0A0E0JSH1, A0A0E0JXD9, A0A0E0K3S7, A0A0E0MFF2
Synthesis of glycosylphosphatidylinositol (GPI): A0A0E0KGP3, A0A0E0KGP7, A0A0E0KJU3, A0A0E0KYX7, A0A0E0L0M3, A0A0E0L0M5, A0A0E0LJ71, A0A0E0M809, A0A0E0MAZ7, A0A0E0MEY6
glycosylphosphatidylinositol-N-acetylglucosaminyltransferase (GPI-GnT) complex, and KxDL domain: A0A0E0KGP3, A0A0E0KYX7, A0A0E0L0M5, A0A0E0LJ71, A0A0E0MEY6
Mixed, incl. Oligosaccharide-lipid intermediate biosynthetic process, and Dolichyldiphosphatase activity: A0A0E0JEN5, A0A0E0JJJ0, A0A0E0JVG7, A0A0E0JZN3, A0A0E0K381, A0A0E0K389, A0A0E0K3S4, A0A0E0K449, A0A0E0K9N3, A0A0E0KCC4, A0A0E0KD96, A0A0E0KF68, A0A0E0KKU4, A0A0E0KKW9, A0A0E0KSH0, A0A0E0KTF7, A0A0E0KU82, A0A0E0KWL0, A0A0E0LBY5, A0A0E0LCR4, A0A0E0LHF3, A0A0E0LHH0, A0A0E0LKR7, A0A0E0LPC7, A0A0E0MAF0
Mixed, incl. Oligosaccharide-lipid intermediate biosynthetic process, and Dolichyldiphosphatase activity: A0A0E0JEN5, A0A0E0JJJ0, A0A0E0JVG7, A0A0E0JZN3, A0A0E0K381, A0A0E0K3S4, A0A0E0K449, A0A0E0K9N3, A0A0E0KCC4, A0A0E0KD96, A0A0E0KF68, A0A0E0KKU4, A0A0E0KKW9, A0A0E0KSH0, A0A0E0KTF7, A0A0E0LBY5, A0A0E0LCR4, A0A0E0LHH0, A0A0E0LPC7, A0A0E0MAF0
Oligosaccharide-lipid intermediate biosynthetic process, and Chitobiosyldiphosphodolichol beta-mannosyltransferase ALG1-like: A0A0E0JEN5, A0A0E0JZN3, A0A0E0K3S4, A0A0E0K9N3, A0A0E0KD96, A0A0E0KF68, A0A0E0KKU4, A0A0E0KKW9, A0A0E0KSH0, A0A0E0KTF7, A0A0E0LBY5, A0A0E0LCR4, A0A0E0LHH0
Mixed, incl. Dolichol-linked oligosaccharide biosynthetic process, and alpha-1,6-mannosyltransferase activity: A0A0E0JEN5, A0A0E0KD96, A0A0E0KKU4, A0A0E0KKW9, A0A0E0KSH0, A0A0E0KTF7
Oligosaccharide biosynthesis protein Alg14 like, and Chitobiosyldiphosphodolichol beta-mannosyltransferase ALG1-like: A0A0E0JZN3, A0A0E0K9N3, A0A0E0KF68, A0A0E0LBY5, A0A0E0LCR4
Mixed, incl. Dolichyldiphosphatase activity, and Mur ligase, central: A0A0E0JJJ0, A0A0E0JVG7, A0A0E0K381, A0A0E0K449, A0A0E0KCC4, A0A0E0LPC7, A0A0E0MAF0
Sporopollenin biosynthetic process, and Anther wall tapetum development: A0A0E0JDK8, A0A0E0KRR5, A0A0E0LDC9, A0A0E0LQX9, A0A0E0M3L2
Iron-sulfur cluster assembly, and Glutaredoxin, PICOT-like: A0A0E0JD47, A0A0E0JEQ9, A0A0E0JIT4, A0A0E0JJQ7, A0A0E0JM12, A0A0E0JNN3, A0A0E0JPL4, A0A0E0JRG5, A0A0E0JTC2, A0A0E0K0M5, NBP35, A0A0E0K2S2, A0A0E0KAL4, A0A0E0KBH1, A0A0E0KCY2, A0A0E0KEF8, A0A0E0KJ08, A0A0E0KJL9, A0A0E0KLL6, NBP35-2, A0A0E0KUM2, A0A0E0KWP7, A0A0E0KYN2, A0A0E0L5W0, A0A0E0L7R5, A0A0E0LBP3, A0A0E0LF26, A0A0E0LHR7, A0A0E0LJ13, A0A0E0LLE5, A0A0E0LPV8, A0A0E0LZ35, A0A0E0M028, A0A0E0M1N4, A0A0E0M9C9, A0A0E0M9D1, A0A0E0MD59, A0A0E0MK85, A0A0E0MK89, A0A0E0MLF7, A0A0E0MM50, A0A0E0MMG0, A0A0E0MP57
Mitochondrial iron-sulfur cluster biogenesis, and BolA protein: A0A0E0JD47, A0A0E0JEQ9, A0A0E0JIT4, A0A0E0JJQ7, A0A0E0JM12, A0A0E0JNN3, A0A0E0JPL4, A0A0E0JRG5, A0A0E0K0M5, A0A0E0K2S2, A0A0E0KAL4, A0A0E0KBH1, A0A0E0KCY2, A0A0E0KEF8, A0A0E0KLL6, A0A0E0KWP7, A0A0E0KYN2, A0A0E0L5W0, A0A0E0L7R5, A0A0E0LBP3, A0A0E0LF26, A0A0E0LLE5, A0A0E0LPV8, A0A0E0LZ35, A0A0E0M028, A0A0E0M1N4, A0A0E0M9C9, A0A0E0M9D1, A0A0E0MD59, A0A0E0MK85, A0A0E0MK89, A0A0E0MLF7, A0A0E0MM50, A0A0E0MMG0, A0A0E0MP57
Iron-sulfur cluster assembly, and Monothiol glutaredoxin-related: A0A0E0JD47, A0A0E0JIT4, A0A0E0JM12, A0A0E0JPL4, A0A0E0K0M5, A0A0E0KBH1, A0A0E0KCY2, A0A0E0KEF8, A0A0E0KYN2, A0A0E0L5W0, A0A0E0L7R5, A0A0E0LF26, A0A0E0LLE5, A0A0E0LPV8, A0A0E0M028, A0A0E0M1N4, A0A0E0M9C9, A0A0E0M9D1, A0A0E0MD59, A0A0E0MK89, A0A0E0MLF7, A0A0E0MM50, A0A0E0MMG0, A0A0E0MP57
Mitochondrial iron-sulfur cluster biogenesis, and Cysteine desulfurase: A0A0E0JIT4, A0A0E0JM12, A0A0E0JPL4, A0A0E0K0M5, A0A0E0KBH1, A0A0E0KEF8, A0A0E0L5W0, A0A0E0L7R5, A0A0E0LLE5, A0A0E0LPV8, A0A0E0M028, A0A0E0M1N4, A0A0E0M9C9, A0A0E0MD59, A0A0E0MLF7, A0A0E0MM50, A0A0E0MMG0
Iron incorporation into metallo-sulfur cluster, and Oxygen evolving activity: A0A0E0JIT4, A0A0E0JM12, A0A0E0JPL4, A0A0E0KBH1, A0A0E0KEF8, A0A0E0LLE5, A0A0E0LPV8, A0A0E0M028, A0A0E0M1N4, A0A0E0MLF7
[2Fe-2S] cluster assembly, and Frataxin/CyaY: A0A0E0JIT4, A0A0E0JM12, A0A0E0LPV8, A0A0E0M028, A0A0E0M1N4
Mitochondrial iron-sulfur cluster biogenesis: A0A0E0K0M5, A0A0E0L5W0, A0A0E0L7R5, A0A0E0M9C9, A0A0E0MM50, A0A0E0MMG0
Mixed, incl. Domain of unknown function DUF1221, and Receptor-like protein kinase ANXUR1-like: A0A0E0JKV8, A0A0E0JXI5, A0A0E0L6B1, A0A0E0LH49, A0A0E0LMK1
NifU-like domain, and FeS cluster insertion, C-terminal, conserved site: A0A0E0JD47, A0A0E0KYN2, A0A0E0LF26, A0A0E0M9D1, A0A0E0MP57
BolA protein, and Glutaredoxin, PICOT-like: A0A0E0JEQ9, A0A0E0JJQ7, A0A0E0JNN3, A0A0E0JRG5, A0A0E0K2S2, A0A0E0KAL4, A0A0E0KLL6, A0A0E0KWP7, A0A0E0LBP3, A0A0E0LZ35, A0A0E0MK85
BolA protein, and Monothiol glutaredoxin-related: A0A0E0JRG5, A0A0E0KLL6, A0A0E0LBP3, A0A0E0LZ35, A0A0E0MK85
CIA complex, and MIP18 family: A0A0E0KJ08, A0A0E0KJL9, A0A0E0KUM2, A0A0E0LHR7, A0A0E0LJ13
Molybdenum cofactor biosynthesis, and SUF system FeS cluster assembly, SufBD: A0A0E0JDK5, A0A0E0JMS2, A0A0E0JQJ5, A0A0E0JVD5, MOCS3, A0A0E0K162, MOCS3-2, A0A0E0K6I3, A0A0E0KJF4, A0A0E0KRH0, A0A0E0KWA6, A0A0E0LA03, A0A0E0LEI3, A0A0E0LFT5, A0A0E0LKC5, A0A0E0LPZ7, A0A0E0LXL2, A0A0E0MFI8, A0A0E0MLX2, A0A0E0MMS9
Prosthetic group metabolic process, and Isopeptide bond: A0A0E0JMS2, A0A0E0JVD5, MOCS3, A0A0E0K162, MOCS3-2, A0A0E0K6I3, A0A0E0KRH0, A0A0E0KWA6, A0A0E0LKC5, A0A0E0MLX2, A0A0E0MMS9
